LPS core biosynthesis in Paraplanobispora siamensis

Class: Bacterial outer membrane biogenesis. Proteins placed by automatic annotation (unreviewed entries).

Member: D-glycero-beta-D-manno-heptose 1-phosphate adenylyltransferase (EC 2.7.7.70). Genes: Psi01_68140 (A0A8J3WM91)
  D-glycero-beta-D-manno-heptose 1-phosphate + ATP + H(+) = ADP-D-glycero-beta-D-manno-heptose + diphosphate [RHEA:27465]
